A KEGG organism pathway
Organism: Erwinia tracheiphila (Prokaryotes > Bacteria > Enterobacteria > Erwinia)
Genes are placed on KEGG's reference pathway by orthology. The organism may not use every step.
Only part of this genome's gene assignments is listed here.

Genes:
cysE (LU633_24070): serine O-acetyltransferase [K00640; EC 2.3.1.30]
wecA (LU633_24980): UDP-N-acetylglucosamine--undecaprenyl-phosphate N-acetylglucosaminephosphotransferase [K02851; EC 2.7.8.33, 2.7.8.35]
rffM (LU633_24935): lipopolysaccharide N-acetylmannosaminouronosyltransferase [K02852; EC 2.4.1.180]
LU633_24945: TDP-N-acetylfucosamine:lipid II N-acetylfucosaminyltransferase [K12582; EC 2.4.1.325]
wbaP (LU633_16630): undecaprenyl-phosphate galactose phosphotransferase WbaP [K16707]
wcaK (LU633_16585): colanic acid/amylovoran biosynthesis protein WcaK/AmsJ [K16710]
LU633_16600: stewartan biosynthesis galactosyltransferase CpsF [K25958]

Name of this pathway: Exopolysaccharide biosynthesis - Erwinia tracheiphila
KEGG pathway etp00543
Class: Metabolism > Glycan biosynthesis and metabolism
